One subsystem of Gut microbiome atlas model msp_0981, a genome-scale metabolic model of unclassified Holdemanella (metagenomic species pangenome msp_0981): 7 reactions.
The model file names no subsystems; reactions are grouped by the subsystem or pathway that their identifiers have in BiGG, VMH, KEGG or MetaCyc, so a group may be only a fragment of its pathway.

reaction | equation | compartment | EC | gene rule | PMID
ATP:pyruvate,orthophosphate phosphotransferase | PPi + AMP + Phosphoenolpyruvate -> ATP + Phosphate + Pyruvate + H+ | cytosol | 2.7.9.1 | - | -
Acetyl-CoA:formate C-acetyltransferase | CoA + Pyruvate -> Acetyl-CoA + Formate | cytosol | 2.3.1.54 | - | -
Acetyl-CoA:propanoate CoA-transferase | Acetyl-CoA + Propionate <-> Acetate + Propionyl-CoA | cytosol | 2.8.3.1 | - | -
(S)-Malate:NADP+ oxidoreductase(oxaloacetate-decarboxylating) | NAD + L-Malate <-> NADH + CO2 + Pyruvate | cytosol | 1.1.1.38, 1.1.1.39, 1.1.1.40, 4.1.1.3 | - | -
(S)-Malate:NADP+ oxidoreductase(oxaloacetate-decarboxylating) | NADP + L-Malate <-> NADPH + CO2 + Pyruvate | cytosol | 1.1.1.38, 1.1.1.39, 1.1.1.40, 4.1.1.3 | - | -
S-(2-Hydroxyacyl)glutathione hydrolase | H2O + (R)-S-Lactoylglutathione -> GSH + H+ + D-Lactate | cytosol | 3.1.2.6 | - | -
(R)-Lactaldehyde:NAD+ oxidoreductase | NADH + H+ + 2-Oxopropanal -> NAD + D-Lactaldehyde | cytosol | 1.1.1.78, 1.1.1.79, 1.1.1.21 | - | -

Subsystem: Pyruvate metabolism